Pathway: Homologous recombination - Mesoterricola silvestris
KEGG pathway msil03440
Organism: Mesoterricola silvestris (Prokaryotes > Bacteria > Acidobacteriota > Mesoterricola)
The steps and any description are KEGG's general ones. This genome's genes are matched to them by orthology.
Only part of this genome's gene assignments is listed here.
Class: Genetic Information Processing > Replication and repair

Genes:
  pnp (METEAL_02550): polyribonucleotide nucleotidyltransferase [K00962; EC 2.7.7.8]
  ruvC (METEAL_13620): crossover junction endodeoxyribonuclease RuvC [K01159; EC 3.1.21.10]
  METEAL_14020: replicative DNA helicase [K02314; EC 5.6.2.3]
  METEAL_15370: replicative DNA helicase [K02314; EC 5.6.2.3]
  METEAL_18420: hypothetical protein [K02316; EC 2.7.7.101]
  polA (METEAL_26730): DNA polymerase I [K02335; EC 2.7.7.7]
  dnaE_1 (METEAL_08350): DNA-directed DNA polymerase [K02337; EC 2.7.7.7]
  METEAL_00020: DNA polymerase III subunit beta [K02338; EC 2.7.7.7]
  METEAL_25310: hypothetical protein [K02340; EC 2.7.7.7]
  holB (METEAL_03560): DNA polymerase III subunit delta' [K02341; EC 2.7.7.7]
  METEAL_35320: hypothetical protein [K02342; EC 2.7.7.7]
  METEAL_25810: hypothetical protein [K02343; EC 2.7.7.7]
  ssb-2 (METEAL_39790): single-strand DNA-binding protein [K03111]
  topB (METEAL_26630): DNA topoisomerase [K03169; EC 5.6.2.1]
  sbcD (METEAL_14480): DNA repair protein SbcD/Mre11 [K03547]
  ruvA (METEAL_18290): Holliday junction ATP-dependent DNA helicase RuvA [K03550]
  ruvB (METEAL_28420): Holliday junction ATP-dependent DNA helicase RuvB [K03551; EC 5.6.2.4]
  recA (METEAL_00610): recombination protein RecA [K03553]
  recD2 (METEAL_00360): ATP-dependent RecD-like DNA helicase [K03581; EC 3.1.11.5]
  METEAL_05930: hypothetical protein [K03581; EC 3.1.11.5]
  METEAL_23480: hypothetical protein [K03581; EC 3.1.11.5]
  recB (METEAL_23490): RecBCD enzyme subunit RecB [K03582; EC 3.1.11.5]
  METEAL_23500: hypothetical protein [K03583; EC 3.1.11.5]
  recO (METEAL_16890): DNA repair protein RecO (recombination protein O) [K03584]
  METEAL_05520: hypothetical protein [K03654; EC 5.6.2.4]
  recG (METEAL_14030): ATP-dependent DNA helicase RecG [K03655; EC 5.6.2.4]
  METEAL_05910: hypothetical protein [K03657; EC 5.6.2.4]
  pcrA (METEAL_29910): DNA helicase PcrA [K03657; EC 5.6.2.4]
  METEAL_25490: hypothetical protein [K04066; EC 5.6.2.4]
  recR (METEAL_14130): recombination protein RecR [K06187]
